A KEGG organism pathway
Organism: Gordonia pseudamarae (Prokaryotes > Bacteria > Actinomycetota > Gordonia)
Derived from the reference map by orthology, which does not show that the pathway is active here.

## Reactions
- Propanoyl-CoA <=> Propenoyl-CoA. Propanoyl-CoA + Oxygen <=> Propenoyl-CoA + Hydrogen peroxide (R12356, EC 1.3.3.6). Catalysed by acyl-CoA oxidase: GII33_18725.
- Propenoyl-CoA <=> 3-Hydroxypropionyl-CoA. 3-Hydroxypropionyl-CoA <=> Propenoyl-CoA + H2O (R03045, EC 4.2.1.17). Catalysed by enoyl-CoA hydratase: GII33_15315, GII33_19805, GII33_21805; 3-hydroxyacyl-CoA dehydrogenase / enoyl-CoA hydratase / 3-hydroxybutyryl-CoA epimerase: GII33_01445.
- 3-Oxopropanoate => Acetyl-CoA. 3-Oxopropanoate + CoA + NAD+ <=> Acetyl-CoA + CO2 + NADH + H+ (R00705, EC 1.2.1.18, 1.2.1.27). Catalysed by malonate-semialdehyde dehydrogenase (acetylating) / methylmalonate-semialdehyde dehydrogenase: mmsA (GII33_18040).
- 3-Oxopropanoate => Acetyl-CoA. 3-Oxopropanoate + CoA + NADP+ <=> Acetyl-CoA + CO2 + NADPH + H+ (R00706, EC 1.2.1.18). Catalysed by malonate-semialdehyde dehydrogenase (acetylating) / methylmalonate-semialdehyde dehydrogenase: mmsA.
- beta-Alanine <=> 3-Oxopropanoate. beta-Alanine + 2-Oxoglutarate <=> 3-Oxopropanoate + L-Glutamate (R00908, EC 2.6.1.19, 2.6.1.55). Catalysed by 4-aminobutyrate aminotransferase / (S)-3-amino-2-methylpropionate transaminase / 5-aminovalerate transaminase: gabT (GII33_07795); taurine---2-oxoglutarate transaminase: GII33_21570.
- beta-Alanine => Pantothenate. ATP + (R)-Pantoate + beta-Alanine <=> AMP + Diphosphate + Pantothenate (R02473, EC 6.3.2.1). Catalysed by pantoate--beta-alanine ligase: GII33_03730.
- L-Aspartate => beta-Alanine. L-Aspartate <=> beta-Alanine + CO2 (R00489, EC 4.1.1.11). Catalysed by aspartate 1-decarboxylase: GII33_03735.
- 3-Aminopropanal => beta-Alanine. 3-Aminopropanal + NAD+ + H2O <=> beta-Alanine + NADH + H+ (R00904, EC 1.2.1.3). Catalysed by aldehyde dehydrogenase (NAD+): GII33_02970, GII33_04160, GII33_04615, GII33_05865, GII33_06410, GII33_14960, GII33_17760, GII33_19065, GII33_19860, GII33_19935.
- 4-Aminobutyraldehyde => 4-Aminobutanoate. 4-Aminobutyraldehyde + NAD+ + H2O <=> 4-Aminobutanoate + NADH + H+ (R02549, EC 1.2.1.3). Catalysed by aldehyde dehydrogenase (NAD+): GII33_02970, GII33_04160, GII33_04615, GII33_05865, GII33_06410, GII33_14960, GII33_17760, GII33_19065, GII33_19860, GII33_19935.

## Compounds on the reference map, across all species
Acetyl-CoA; L-Aspartate; Malonyl-CoA; beta-Alanine; Propanoyl-CoA; Uracil; L-Histidine; 3-Oxopropanoate; Spermidine; 4-Aminobutanoate; Malonate; Carnosine; 5,6-Dihydrouracil; 4-Aminobutyraldehyde; Spermine; Propynoate; Pantothenate; Propenoyl-CoA; 1,3-Diaminopropane; 3-Hydroxypropanoate; N-Acetyl-beta-alanine; beta-Alanyl-N(pi)-methyl-L-histidine; beta-Alanyl-CoA; 3-Ureidopropionate; D-4'-Phosphopantothenate; Quinolinate; beta-Alanyl-L-arginine; beta-Alanyl-L-lysine; 3-Aminopropanal; 3-Hydroxypropionyl-CoA; beta-Nitropropanoate; 3-Aminopropiononitrile

Name of this pathway: beta-Alanine metabolism - Gordonia pseudamarae
KEGG pathway gpd00410
Class: Metabolism > Metabolism of other amino acids

## Related pathways
- Fatty acid biosynthesis; Pyrimidine metabolism; Alanine, aspartate and glutamate metabolism; Arginine and proline metabolism; Cyanoamino acid metabolism; Propanoate metabolism; Pantothenate and CoA biosynthesis
